A KEGG organism pathway
Organism: Ferrovum myxofaciens (Prokaryotes > Bacteria > Betaproteobacteria > Ferrovum)
The steps and any description are KEGG's general ones. This genome's genes are matched to them by orthology.

[Interactions and regulation (reference wiring, genes placed by orthology)]
Orthophosphate is linked to phoR (relation type not given).
phoR activates phoB by phosphorylation.
Nitrate/Nitrite is linked to HO273_06450 [narX] (relation type not given).
HO273_06450 [narX] activates narL/HO273_11890 [narL] by phosphorylation.
Potassium cation is linked to HO273_11470 [envZ] (relation type not given).
HO273_11470 [envZ] activates ompR by phosphorylation.
Potassium cation activates kdpD.
kdpD activates kdpE by phosphorylation.
kdpE induces expression of kdpA, kdpB and kdpC.
HO273_06890 [glnD] activates HO273_13000 [glnB].
HO273_13000 [glnB] activates HO273_08030 [glnL].
HO273_08030 [glnL] activates ntrC by phosphorylation.
Zinc cation/Lead is linked to HO273_12755 [zraS] (relation type not given).
Nitrogen is linked to HO273_08030 [glnL] and HO273_08310 [ntrY] (relation type not given).
HO273_08310 [ntrY] activates HO273_08305 [ntrX] by phosphorylation.
HO273_08305 [ntrX] induces expression of nifA.
Hydrogen is linked to the complex of HO273_01315 [hupU] + HO273_01310 [hupV]/HO273_01360 [hupV] (relation type not given).
The complex of HO273_01315 [hupU] + HO273_01310 [hupV]/HO273_01360 [hupV] activates HO273_01305 [hupT].
HO273_01305 [hupT] inhibits HO273_01320 [hupR] by phosphorylation.
HO273_01320 [hupR] induces expression of HO273_01285 [hyaA], HO273_01290 [hyaB] and cybH.
HO273_05765 [glrK] activates the complex of HO273_05750 [glrR] + HO273_07930 [rpoN] by phosphorylation.
The complex of HO273_07465 [cheA]/HO273_11900 [cheA] + HO273_10590 [aer] group (HO273_10590 [aer], HO273_06340 [aer], HO273_13570 [aer], HO273_03930 [mcp], HO273_11910 [mcp]) + HO273_11905 [cheW] activates cheY/HO273_11895 [cheY], HO273_11925 [cheB] and HO273_07445 [cheV]/HO273_07450 [cheV] by phosphorylation.
HO273_11925 [cheB] inhibits HO273_10590 [aer] group by demethylation.
HO273_11915 [cheR] activates HO273_10590 [aer] group by methylation.
flgM inhibits HO273_07395 [fliA].

[Genes]
phoR (HO273_05375): phosphate regulon sensor histidine kinase PhoR [K07636; EC 2.7.13.3]
phoB (HO273_05370): phosphate regulon transcriptional regulator PhoB [K07657]
pstS (HO273_09415): phosphate ABC transporter substrate-binding protein PstS [K02040]
HO273_11470: HAMP domain-containing protein [K07638; EC 2.7.13.3]
ompR (HO273_11475): two-component system response regulator OmpR [K07659]
HO273_02465: Do family serine endopeptidase [K04771; EC 3.4.21.107]
HO273_01755: MdtA/MuxA family multidrug efflux RND transporter periplasmic adaptor subunit [K07799]
HO273_01750: efflux RND transporter permease subunit [K07788]
HO273_01745: multidrug efflux RND transporter permease subunit [K07789]
HO273_02855: copper-binding protein [K07810]
HO273_02845: efflux RND transporter periplasmic adaptor subunit [K07798]
HO273_02850: efflux RND transporter permease subunit [K07787]
flhD (HO273_07425): flagellar transcriptional regulator FlhD [K02403]
HO273_11780: flagellar transcriptional regulator FlhD [K02403]
flhC (HO273_07430): flagellar transcriptional regulator FlhC [K02402]
HO273_11785: hypothetical protein [K02402]
HO273_07355: hypothetical protein [K02406]
HO273_07395: RNA polymerase sigma factor FliA [K02405]
HO273_07390: flagellar motor protein [K02556]
motA (HO273_07435): flagellar motor stator protein MotA [K02556]
kdpD (HO273_00950): two-component system sensor histidine kinase KdpD [K07646; EC 2.7.13.3]
kdpE (HO273_00955): two-component system response regulator KdpE [K07667]
kdpA (HO273_00935): potassium-transporting ATPase subunit KdpA [K01546]
kdpB (HO273_00940): potassium-transporting ATPase subunit KdpB [K01547; EC 7.2.2.6]
kdpC (HO273_00945): potassium-transporting ATPase subunit KdpC [K01548]
dnaA (HO273_08365): chromosomal replication initiator protein DnaA [K02313]
HO273_06450: HAMP domain-containing protein [K07673; EC 2.7.13.3]
narL (HO273_06455): two-component system response regulator NarL [K07684]
HO273_11890: response regulator transcription factor [K07684]
HO273_05785: PAS domain S-box protein [K07679; EC 2.7.13.3]
HO273_10260: fatty acid desaturase [K10255; EC 1.14.19.23, 1.14.19.45]
HO273_11595: Flp family type IVb pilin [K02651]
cpaB (HO273_11605): Flp pilus assembly protein CpaB [K02279]
HO273_11610: pilus assembly protein N-terminal domain-containing protein [K02280]
HO273_11620: hypothetical protein [K02280]
HO273_11630: AAA family ATPase [K02282]
HO273_04665: CpaF family protein [K02283; EC 7.4.2.8]
HO273_11635: CpaF family protein [K02283; EC 7.4.2.8]
HO273_11640: type II secretion system F family protein [K12510]
HO273_11645: type II secretion system F family protein [K12511]
HO273_06890: [protein-PII] uridylyltransferase [K00990; EC 2.7.7.59]
HO273_13000: P-II family nitrogen regulator [K04751]
HO273_08030: PAS domain-containing protein [K07708; EC 2.7.13.3]
ntrC (HO273_08035): nitrogen regulation protein NR(I) [K07712]
HO273_08310: HAMP domain-containing protein [K13598; EC 2.7.13.3]
HO273_08305: sigma-54-dependent Fis family transcriptional regulator [K13599]
nifA (HO273_13300): nif-specific transcriptional activator NifA [K02584]
HO273_12755: hypothetical protein [K07709; EC 2.7.13.3]
HO273_07930: RNA polymerase factor sigma-54 [K03092]
HO273_05765: HAMP domain-containing histidine kinase [K07711; EC 2.7.13.3]
HO273_05750: sigma 54-interacting transcriptional regulator [K07715]
HO273_01315: hydrogenase [K23548; EC 1.12.99.6]
HO273_01310: nickel-dependent hydrogenase large subunit [K23549; EC 1.12.99.6]
HO273_01360: nickel-dependent hydrogenase large subunit [K23549; EC 1.12.99.6]
HO273_01305: PAS domain-containing protein [K19661; EC 2.7.13.3]
HO273_01320: sigma-54-dependent Fis family transcriptional regulator [K19641]
HO273_01285: hydrogenase small subunit [K06282; EC 1.12.99.6]
HO273_01290: nickel-dependent hydrogenase large subunit [K06281; EC 1.12.99.6]
cybH (HO273_01295): Ni/Fe-hydrogenase, b-type cytochrome subunit [K03620]
HO273_11915: chemotaxis protein CheR [K00575; EC 2.1.1.80]
HO273_03930: methyl-accepting chemotaxis protein [K03406]
HO273_11910: PAS domain-containing protein [K03406]
HO273_10590: methyl-accepting chemotaxis protein [K03776]
HO273_06340: methyl-accepting chemotaxis protein [K03776]
HO273_13570: methyl-accepting chemotaxis protein [K03776]
HO273_11905: chemotaxis protein CheW [K03408]
HO273_07465: chemotaxis protein CheA [K03407; EC 2.7.13.3]
HO273_11900: chemotaxis protein CheW [K03407; EC 2.7.13.3]
cheY (HO273_07455): chemotaxis response regulator CheY [K03413]
HO273_11895: response regulator [K03413]
HO273_11925: chemotaxis response regulator protein-glutamate methylesterase [K03412; EC 3.1.1.61, 3.5.1.44]
HO273_07445: chemotaxis protein CheV [K03415]
HO273_07450: chemotaxis protein CheV [K03415]
HO273_10605: PAS domain-containing protein [K11354; EC 2.7.13.3]
HO273_03915: response regulator [K11443]
HO273_05135: Crp/Fnr family transcriptional regulator [K10914]
HO273_09580: cyclic nucleotide-binding domain-containing protein [K10914]
petA (HO273_07715): ubiquinol-cytochrome c reductase iron-sulfur subunit [K00411; EC 7.1.1.8]
HO273_07710: cytochrome bc complex cytochrome b subunit [K00412]
HO273_07705: cytochrome c1 [K00413]
HO273_12205: c-type cytochrome [K08738]
HO273_06680: cbb3-type cytochrome c oxidase subunit I [K00404; EC 7.1.1.9]
HO273_06675: cbb3-type cytochrome c oxidase subunit II [K00405]
HO273_01865: TolC family protein [K12340]
HO273_02680: TolC family protein [K12340]
HO273_11265: polysaccharide export protein [K01991]
flgM (HO273_07375): flagellar biosynthesis anti-sigma factor FlgM [K02398]

[Compounds on the reference map, across all species]
Oxygen; Orthophosphate; L-Glutamate; D-Glucose; Manganese; Oxaloacetate; Zinc cation; Succinate; L-Aspartate; L-Glutamine; Copper; Nitrite; D-Glucose 6-phosphate; Fumarate; (S)-Malate; Citrate; Acetoacetate; CO; Potassium cation; Nitrate; Hydrogen; Nickel; Magnesium cation; Ubiquinone; Nitric oxide; L-Noradrenaline; Nitrogen; L-Adrenaline; Menaquinone; L-Fucose; Trimethylamine N-oxide; Bacitracin; Tetrathionate; (3R)-3-Hydroxydodecanoyl-[acyl-carrier protein]; 2-Demethylmenaquinone; Fe-enterobactin; Vancomycin; Lead; Polymyxin B; N-(3-(S)-Hydroxybutyryl)homoserine lactone; 3-Hydroxy-palmitic acid methyl ester; Ramoplanin A2; Colistin sulfate; Fe3+; AI-2; 3',5'-Cyclic diGMP; CAI-1; 12-Methyltetradecanoic acid; cis-11-Methyl-2-dodecenoic acid; AIP-1; CSP; AIP-2; AIP-3; AIP-4; AgrD1 peptide

This pathway is Two-component system - Ferrovum myxofaciens.
KEGG pathway fmy02020
Class: Environmental Information Processing > Signal transduction

Two-component signal transduction systems enable bacteria to sense, respond, and adapt to changes in their environment or in their intracellular state. Each two-component system consists of a sensor protein-histidine kinase (HK) and a response regulator (RR). In the prototypical two-component pathway, the sensor HK phosphorylates its own conserved His residue in response to a signal(s) in the environment. Subsequently, the phosphoryl group of HK is transferred onto a specific Asp residue on the RR. The activated RR can then effect changes in cellular physiology, often by regulating gene expression. Two-component pathways thus often enable cells to sense and respond to stimuli by inducing changes in transcription.

[Related pathways]
Oxidative phosphorylation; Peptidoglycan biosynthesis; Nitrogen metabolism; Bacterial chemotaxis; Flagellar assembly; Bacterial secretion system
